Pathway: Monobactam biosynthesis - Pelagerythrobacter marinus
KEGG pathway pmas00261
Organism: Pelagerythrobacter marinus (Prokaryotes > Bacteria > Alphaproteobacteria > Pelagerythrobacter)
Genes are placed on KEGG's reference pathway by orthology. The organism may not use every step.
Only part of this genome's gene assignments is listed here.
Class: Metabolism > Biosynthesis of other secondary metabolites

Reactions:
  L-Aspartate => 4-Phospho-L-aspartate. ATP + L-Aspartate <=> ADP + 4-Phospho-L-aspartate (R00480, EC 2.7.2.4). Catalysed by aspartate kinase: NCF86_10835.
  Sulfate => Adenylyl sulfate. ATP + Sulfate <=> Diphosphate + Adenylyl sulfate (R00529, EC 2.7.7.4). Catalysed by bifunctional enzyme CysN/CysC: cysN (NCF86_12300); sulfate adenylyltransferase subunit 2: cysD (NCF86_12295).
  Pyruvate + L-Aspartate 4-semialdehyde => (2S,4S)-4-Hydroxy-2,3,4,5-tetrahydrodipicolinate. L-Aspartate 4-semialdehyde + Pyruvate <=> (2S,4S)-4-Hydroxy-2,3,4,5-tetrahydrodipicolinate + H2O (R10147, EC 4.3.3.7). Catalysed by 4-hydroxy-tetrahydrodipicolinate synthase: dapA (NCF86_07520).
  (2S,4S)-4-Hydroxy-2,3,4,5-tetrahydrodipicolinate => 2,3,4,5-Tetrahydrodipicolinate. 2,3,4,5-Tetrahydrodipicolinate + NAD+ + H2O <=> (2S,4S)-4-Hydroxy-2,3,4,5-tetrahydrodipicolinate + NADH + H+ (R04198, EC 1.17.1.8). Catalysed by 4-hydroxy-tetrahydrodipicolinate reductase: dapB (NCF86_00020).
  (2S,4S)-4-Hydroxy-2,3,4,5-tetrahydrodipicolinate => 2,3,4,5-Tetrahydrodipicolinate. 2,3,4,5-Tetrahydrodipicolinate + NADP+ + H2O <=> (2S,4S)-4-Hydroxy-2,3,4,5-tetrahydrodipicolinate + NADPH + H+ (R04199, EC 1.17.1.8). Catalysed by 4-hydroxy-tetrahydrodipicolinate reductase: dapB.

Other genes on the map:
  NCF86_06765: aspartate-semialdehyde dehydrogenase [K00133; EC 1.2.1.11]
